A KEGG organism pathway
Organism: Brucella vulpis (Prokaryotes > Bacteria > Alphaproteobacteria > Brucella)
Genes are placed on KEGG's reference pathway by orthology. The organism may not use every step.

Reaction sequence 1:
Step 1: Oxaloacetate => Phosphoenolpyruvate. ATP + Oxaloacetate <=> ADP + Phosphoenolpyruvate + CO2 (R00341, EC 4.1.1.49). Catalysed by phosphoenolpyruvate carboxykinase (ATP): pckA (BF3285c1_0781).
Step 2: Phosphoenolpyruvate <=> 2-Phospho-D-glycerate. 2-Phospho-D-glycerate <=> Phosphoenolpyruvate + H2O (R00658, EC 4.2.1.11). Catalysed by enolase 1/2/3: eno (BF3285c1_1943).
Step 3: 2-Phospho-D-glycerate <=> 3-Phospho-D-glycerate (R01518, EC 5.4.2.11). Catalysed by 2,3-bisphosphoglycerate-dependent phosphoglycerate mutase: gpm (BF3285c2_0580).
Step 4: 3-Phospho-D-glycerate <=> 3-Phospho-D-glyceroyl phosphate. ATP + 3-Phospho-D-glycerate <=> ADP + 3-Phospho-D-glyceroyl phosphate (R01512, EC 2.7.2.3). Catalysed by phosphoglycerate kinase: pgk (BF3285c1_1133).
Step 5: 3-Phospho-D-glyceroyl phosphate <=> D-Glyceraldehyde 3-phosphate. D-Glyceraldehyde 3-phosphate + Orthophosphate + NAD+ <=> 3-Phospho-D-glyceroyl phosphate + NADH + H+ (R01061, EC 1.2.1.12). Catalysed by glyceraldehyde 3-phosphate dehydrogenase (phosphorylating): gap (BF3285c1_1134).
Step 6: D-Glyceraldehyde 3-phosphate <=> Glycerone phosphate (R01015, EC 5.3.1.1). Catalysed by triosephosphate isomerase (TIM): tpiA (BF3285c1_1951).
Step 7: Glycerone phosphate + D-Glyceraldehyde 3-phosphate <=> D-Fructose 1,6-bisphosphate. D-Fructose 1,6-bisphosphate <=> Glycerone phosphate + D-Glyceraldehyde 3-phosphate (R01068, EC 4.1.2.13). Catalysed by fructose-bisphosphate aldolase, class II: fbaA (BF3285c2_0395).
Step 8: D-Fructose 1,6-bisphosphate => D-Fructose 6-phosphate. D-Fructose 1,6-bisphosphate + H2O <=> D-Fructose 6-phosphate + Orthophosphate (R00762, EC 3.1.3.11). Catalysed by fructose-1,6-bisphosphatase I: fbp (BF3285c2_0396); fructose-1,6-bisphosphatase II / sedoheptulose-1,7-bisphosphatase: glpX (BF3285c1_2083).

Reaction sequence 2:
Step 1: Pyruvate + Thiamin diphosphate => 2-(alpha-Hydroxyethyl)thiamine diphosphate. Pyruvate + Thiamin diphosphate <=> 2-(alpha-Hydroxyethyl)thiamine diphosphate + CO2 (R00014, EC 1.2.4.1). Catalysed by pyruvate dehydrogenase E1 component subunit alpha: BF3285c1_1940; pyruvate dehydrogenase E1 component subunit beta: BF3285c1_1939.
Step 2: 2-(alpha-Hydroxyethyl)thiamine diphosphate + Enzyme N6-(lipoyl)lysine <=> [Dihydrolipoyllysine-residue acetyltransferase] S-acetyldihydrolipoyllysine + Thiamin diphosphate (R03270, EC 1.2.4.1). Catalysed by pyruvate dehydrogenase E1 component subunit alpha: BF3285c1_1940; pyruvate dehydrogenase E1 component subunit beta: BF3285c1_1939.
Step 3: [Dihydrolipoyllysine-residue acetyltransferase] S-acetyldihydrolipoyllysine <=> Acetyl-CoA + Enzyme N6-(dihydrolipoyl)lysine. Acetyl-CoA + Enzyme N6-(dihydrolipoyl)lysine <=> CoA + [Dihydrolipoyllysine-residue acetyltransferase] S-acetyldihydrolipoyllysine (R02569, EC 2.3.1.12). Catalysed by pyruvate dehydrogenase E2 component (dihydrolipoyllysine-residue acetyltransferase): BF3285c2_0762, BF3285c1_1938.
* Alternative to steps 1-3: Pyruvate => Acetyl-CoA. Pyruvate + CoA + NAD+ <=> Acetyl-CoA + CO2 + NADH + H+ (R00209, EC 1.2.1.104). Catalysed by pyruvate dehydrogenase E1 component subunit alpha: BF3285c1_1940; pyruvate dehydrogenase E1 component subunit beta: BF3285c1_1939; dihydrolipoyl dehydrogenase: BF3285c2_0072, BF3285c1_0607, BF3285c1_1937; pyruvate dehydrogenase E2 component (dihydrolipoyllysine-residue acetyltransferase): BF3285c2_0762, BF3285c1_1938.
Step 4: Enzyme N6-(dihydrolipoyl)lysine <=> Enzyme N6-(lipoyl)lysine. Enzyme N6-(dihydrolipoyl)lysine + NAD+ <=> Enzyme N6-(lipoyl)lysine + NADH + H+ (R07618, EC 1.8.1.4). Catalysed by dihydrolipoyl dehydrogenase: BF3285c2_0072, BF3285c1_0607, BF3285c1_1937.

Reaction sequence 3 (genes listed for only part of it):
Step 1: alpha-D-Glucose => alpha-D-Glucose 6-phosphate. ATP + alpha-D-Glucose <=> ADP + alpha-D-Glucose 6-phosphate (R01786, EC 2.7.1.2). Catalysed by glucokinase: glk (BF3285c2_0583).
Step 2: alpha-D-Glucose 6-phosphate <=> D-Fructose 6-phosphate (R13199, EC 5.3.1.9). Catalysed by glucose-6-phosphate isomerase: pgi (BF3285c1_0400).
Step 3: D-Fructose 6-phosphate => D-Fructose 1,6-bisphosphate. Reaction R00756 or R05805. No gene is listed for this step.
Step 4: D-Fructose 1,6-bisphosphate <=> Glycerone phosphate + D-Glyceraldehyde 3-phosphate. Reaction R01068 (fbaA), as in step 7 of reaction sequence 1.
Step 5: Glycerone phosphate <=> D-Glyceraldehyde 3-phosphate. Reaction R01015 (tpiA), as in step 6 of reaction sequence 1.
Step 6: D-Glyceraldehyde 3-phosphate <=> 3-Phospho-D-glyceroyl phosphate. Reaction R01061 (gap), as in step 5 of reaction sequence 1.
Step 7: 3-Phospho-D-glyceroyl phosphate <=> 3-Phospho-D-glycerate. Reaction R01512 (pgk), as in step 4 of reaction sequence 1.
Step 8: 3-Phospho-D-glycerate <=> 2-Phospho-D-glycerate. Reaction R01518 (gpm), as in step 3 of reaction sequence 1.
Step 9: 2-Phospho-D-glycerate <=> Phosphoenolpyruvate. Reaction R00658 (eno), as in step 2 of reaction sequence 1.
Step 10: Phosphoenolpyruvate => Pyruvate. ATP + Pyruvate <=> ADP + Phosphoenolpyruvate (R00200, EC 2.7.1.40). Catalysed by pyruvate kinase: pyk (BF3285c1_1112).

Further reactions:
* alpha-D-Glucose <=> beta-D-Glucose (R01602, EC 5.1.3.3). Catalysed by aldose 1-epimerase: galM (BF3285c1_1641).
* beta-D-Glucose => beta-D-Glucose 6-phosphate. ATP + beta-D-Glucose <=> ADP + beta-D-Glucose 6-phosphate (R01600, EC 2.7.1.2). Catalysed by glucokinase: glk.
* alpha-D-Glucose 6-phosphate <=> beta-D-Glucose 6-phosphate (R02739, EC 5.3.1.9). Catalysed by glucose-6-phosphate isomerase: pgi.
* alpha-D-Glucose 6-phosphate <=> beta-D-Fructose 6-phosphate (R02740, EC 5.3.1.9). Catalysed by glucose-6-phosphate isomerase: pgi.
* Pyruvate <=> Phosphoenolpyruvate. ATP + Pyruvate + Orthophosphate <=> AMP + Phosphoenolpyruvate + Diphosphate (R00206, EC 2.7.9.1). Catalysed by pyruvate, orthophosphate dikinase: ppdK (BF3285c1_0255).
* Acetate => Acetyl-CoA. ATP + Acetate + CoA <=> AMP + Diphosphate + Acetyl-CoA (R00235, EC 6.2.1.1). Catalysed by acetyl-CoA synthetase: BF3285c2_0007, BF3285c1_1058.
* Acetaldehyde <=> Acetate. Acetaldehyde + NAD+ + H2O <=> Acetate + NADH + H+ (R00710, EC 1.2.1.3). Catalysed by aldehyde dehydrogenase (NAD+): BF3285c2_0205, BF3285c2_0543.
* Acetaldehyde <=> Acetate. Acetaldehyde + NADP+ + H2O <=> Acetate + NADPH + H+ (R00711, EC 1.2.1.-). Catalysed by aldehyde dehydrogenase: BF3285c1_0481.
* Ethanol <=> Acetaldehyde. Ethanol + NAD+ <=> Acetaldehyde + NADH + H+ (R00754, EC 1.1.1.1). Catalysed by alcohol dehydrogenase: BF3285c1_1646; S-(hydroxymethyl)glutathione dehydrogenase / alcohol dehydrogenase: BF3285c1_0554; alcohol dehydrogenase, propanol-preferring: BF3285c1_1877, BF3285c1_0480.
* D-Glucose 1-phosphate <=> alpha-D-Glucose 6-phosphate (R00959, EC 5.4.2.2). Catalysed by phosphoglucomutase: pgm (BF3285c1_0931).

This pathway is Glycolysis / Gluconeogenesis - Brucella vulpis.
KEGG pathway bvl00010
Class: Metabolism > Carbohydrate metabolism

Glycolysis is the process of converting glucose into pyruvate and generating small amounts of ATP (energy) and NADH (reducing power). It is a central pathway that produces important precursor metabolites: six-carbon compounds of glucose-6P and fructose-6P and three-carbon compounds of glycerone-P, glyceraldehyde-3P, glycerate-3P, phosphoenolpyruvate, and pyruvate. Acetyl-CoA, another important precursor metabolite, is produced by oxidative decarboxylation of pyruvate. When the enzyme genes of this pathway are examined in completely sequenced genomes, the reaction steps of three-carbon compounds from glycerone-P to pyruvate form a conserved core module, which is found in almost all organisms and which sometimes contains operon structures in bacterial genomes. Gluconeogenesis is a synthesis pathway of glucose from noncarbohydrate precursors. It is essentially a reversal of glycolysis with minor variations of alternative paths.

Modules complete in this genome:
* Glycolysis, core module involving three-carbon compounds (M00002)
* Gluconeogenesis, oxaloacetate => fructose-6P (M00003)
* Pyruvate oxidation, pyruvate => acetyl-CoA (M00307)
